Organism: Camelus ferus. Proteins placed by automatic annotation (unreviewed entries).

Sub-pathway: L-cysteine from L-homocysteine and L-serine
Step 1 of 2: cystathionine beta-synthase (EC 4.2.1.22). Genes: CBS (A0A8B8R3C9)
  L-homocysteine + L-serine = L,L-cystathionine + H2O [RHEA:10112]
Step 2 of 2: cystathionine gamma-lyase (EC 4.4.1.1); homocysteine desulfhydrase (EC 4.4.1.2). Genes: CTH (A0A8B6YL35)
  L,L-cystathionine + H2O = 2-oxobutanoate + L-cysteine + NH4(+) [RHEA:14005]
  L-homoserine = 2-oxobutanoate + NH4(+) [RHEA:24923]
  L-cysteine + H2O = hydrogen sulfide + pyruvate + NH4(+) + H(+) [RHEA:24931]
  L-homocysteine + H2O = 2-oxobutanoate + hydrogen sulfide + NH4(+) + H(+) [RHEA:14501]
  L-selenocystathionine + H2O = L-selenocysteine + 2-oxobutanoate + NH4(+) [RHEA:31151]

Pathway: L-cysteine biosynthesis (amino-acid biosynthesis) in Camelus ferus.
